L-homocysteine biosynthesis in Mongoliitalea lutea

Class: Amino-acid biosynthesis. Proteins placed by automatic annotation (unreviewed entries).

Sub-pathway: L-homocysteine from S-adenosyl-L-homocysteine
Step 1 of 1: adenosylhomocysteinase (EC 3.13.2.1). Genes: ahcY (GCM10008106_24640, A0A8J3CYF6)
  S-adenosyl-L-homocysteine + H2O = L-homocysteine + adenosine [RHEA:21708]
